A KEGG organism pathway
Organism: Bifidobacterium breve ACS-071-V-Sch8b (Prokaryotes > Bacteria > Actinomycetota > Bifidobacterium)
Derived from the reference map by orthology, which does not show that the pathway is active here.

Reactions
- L-Tyrosine <=> 3-(4-Hydroxyphenyl)pyruvate. L-Tyrosine + 2-Oxoglutarate <=> 3-(4-Hydroxyphenyl)pyruvate + L-Glutamate (R00734, EC 2.6.1.1, 2.6.1.9). Catalysed by aspartate aminotransferase: HMPREF9228_1810; histidinol-phosphate aminotransferase: hisC (HMPREF9228_0584); aspartate aminotransferase: HMPREF9228_0875.
- Prephenate => 3-(4-Hydroxyphenyl)pyruvate. Prephenate + NAD+ <=> 3-(4-Hydroxyphenyl)pyruvate + CO2 + NADH + H+ (R01728, EC 1.3.1.12). Catalysed by prephenate dehydrogenase: HMPREF9228_0664.

This pathway is Novobiocin biosynthesis - Bifidobacterium breve ACS-071-V-Sch8b.
KEGG pathway bbv00401
Class: Metabolism > Biosynthesis of other secondary metabolites
